MapMan bin: Protein biosynthesis > ribosome biogenesis > large ribosomal subunit (LSU) > LSU processome > pre-60S ribosomal subunit nuclear assembly > regulatory GTPase (NUG2)
Species: Durio zibethinus
Database: MapMan bin assignment (PLAZA 5.0)
Identifier: 17.1.2.2.1.15
Parent bin: Protein biosynthesis > ribosome biogenesis > large ribosomal subunit (LSU) > LSU processome > pre-60S ribosomal subunit nuclear assembly

Genes assigned to this bin (1):
- Duzib213G0026
